One subsystem of EMBL GEMs Kozakia baliensis DSM 14400, a genome-scale metabolic model of Kozakia baliensis DSM 14400: 3 reactions and 4 genes.
The model file names no subsystems; reactions are grouped by the subsystem or pathway that their identifiers have in BiGG, VMH, KEGG or MetaCyc, so a group may be only a fragment of its pathway.

- FAD + Glycerol 3-phosphate => Dihydroxyacetone phosphate + FADH2 in the cytosol. Glycerol-3-phosphate dehydrogenase (FAD) (EC 1.1.99.5), encoded by WP_070402351.1 or WP_070402846.1.
- H+ + NADPH + Succinic semialdehyde <=> Gamma-hydroxybutyrate + NADP+ in the cytosol. Gamma-hydroxybutyrate dehydrogenase (NADPH) (EC 1.1.1.-, 1.1.1.), encoded by WP_070402094.1.
- ATP + Phosphate + Pyruvate => AMP + H+ + Phosphoenolpyruvate + Diphosphate in the cytosol. Pyruvate,phosphate dikinase. (EC 2.7.9.1), encoded by WP_070401865.1.

Genes: WP_070402351.1, WP_070402846.1, WP_070402094.1, WP_070401865.1

Subsystem: Central Metabolism